Organism: Ananas comosus
Source: PineappleCyc enzyme list, placed on PMN pathways by enzyme name (computationally predicted pathway/genome database)

Reactions in order:
1. a tRNAglu + L-glutamate + ATP => an L-glutamyl-[tRNAGlu] + diphosphate + AMP (EC 6.1.1.17)
   no enzyme is linked to this step in the database
2. an L-glutamyl-[tRNAGlu] + NADPH + H+ => (S)-4-amino-5-oxopentanoate + NADP+ + a tRNAglu (EC 1.2.1.70)
   enzyme: glutamyl-tRNA reductase, encoded by Aco007626, Aco024254
3. (S)-4-amino-5-oxopentanoate => 5-aminolevulinate (EC 5.4.3.8)
   enzyme: glutamate-1-semialdehyde aminotransferase, encoded by Aco000045
4. 2 5-aminolevulinate => H+ + 2 H2O + porphobilinogen (EC 4.2.1.24)
   enzyme: porphobilinogen synthase, encoded by Aco024410, Aco007635, Aco024246
5. 4 porphobilinogen + H2O => preuroporphyrinogen + 4 ammonium (EC 2.5.1.61)
   enzyme: hydroxymethylbilane synthase, encoded by Aco008365
6. preuroporphyrinogen => uroporphyrinogen-III + H2O (EC 4.2.1.75)
   enzyme: uroporphyrinogen-III synthase, encoded by Aco000157

Genes (8): Aco007626, Aco024254, Aco000045, Aco024410, Aco007635, Aco024246, Aco008365, Aco000157

This is the pathway tetrapyrrole biosynthesis I (from glutamate)

Identifier: PWY-5188
Pathway class: Tetrapyrrole Biosynthesis
Part of: superpathay of heme b biosynthesis from glutamate
Linked pathways: uroporphyrinogen-III -> heme b biosynthesis II (oxygen-independent) -> siroheme biosynthesis
Evidence in the reference record: experimental

Summary (from the reference record of this pathway):
Tetrapyrroles are compounds whose molecules have four rings of the pyrrole type, generally linked together by single-atom bridges between the alpha positions of the five-membered pyrrole rings. Tetrapyrroles function as a metal-binding cofactor in many important enzymes, proteins and pigments, such as heme, chlorophyll, cobalamine (vitamin B12), siroheme, and cofator F430. The biosynthesis of all of these cofactors start in a similar manner, with the production of the intermediate uroporphyrinogen-III. This intermediate is an important branch point: its methylation directs it toward siroheme, cobalamin or cofactor F430 synthesis, while decarboxylation directs it toward the synthesis of heme and chlorophyll [PMID 14633982]. The tetrapyrrole biosynthetic pathway shown here, which starts with glutamate, is found in plants, many bacteria (including Escherichia coli), and the archaea. The bisynthetic pathway proceed proceed through the important intermediate uroporphyrinogen-III, which is a major branch point that leads to biosynthesis of different tetrapyrrole compounds.
